Organism: Ananas comosus
Source: MapMan bin assignment (PLAZA 5.0)

Genes assigned to this bin (2):
- Aco008081
- LOC109723268 (argininosuccinate synthase, chloroplastic-like)

MapMan bin: Amino acid metabolism > biosynthesis > glutamate family > glutamate-derived amino acids > arginine > argininosuccinate synthetase
Identifier: 4.1.1.1.2.3
Parent bin: Amino acid metabolism > biosynthesis > glutamate family > glutamate-derived amino acids > arginine
